L-histidine biosynthesis in Streptococcus uberis 0140J

Class: Amino-acid biosynthesis. Proteins placed by automatic annotation (unreviewed entries).

Sub-pathway: L-histidine from 5-phospho-alpha-D-ribose 1-diphosphate
Step 7 of 9: histidinol-phosphate transaminase (EC 2.6.1.9). Genes: hisC (SUB0639, B9DRQ4)
  L-histidinol phosphate + 2-oxoglutarate = 3-(imidazol-4-yl)-2-oxopropyl phosphate + L-glutamate [RHEA:23744]
